A KEGG organism pathway
Organism: Bacillus toyonensis (Prokaryotes > Bacteria > Bacilli > Bacillus)
Derived from the reference map by orthology, which does not show that the pathway is active here.

Reaction sequence 1
1) D-Glucose 1-phosphate => dTDP-glucose. dTTP + D-Glucose 1-phosphate <=> Diphosphate + dTDP-glucose (R02328, EC 2.7.7.24). Catalysed by glucose-1-phosphate thymidylyltransferase: Btoyo_3852.
2) dTDP-glucose => dTDP-4-oxo-6-deoxy-D-glucose. dTDP-glucose <=> dTDP-4-oxo-6-deoxy-D-glucose + H2O (R06513, EC 4.2.1.46). Catalysed by dTDP-glucose 4,6-dehydratase: Btoyo_3854.
3) dTDP-4-oxo-6-deoxy-D-glucose <=> dTDP-4-dehydro-beta-L-rhamnose (R06514, EC 5.1.3.13). Catalysed by dTDP-4-dehydrorhamnose 3,5-epimerase: Btoyo_3853.
4) dTDP-4-dehydro-beta-L-rhamnose => dTDP-L-rhamnose. dTDP-L-rhamnose + NADP+ <=> dTDP-4-dehydro-beta-L-rhamnose + NADPH + H+ (R02777, EC 1.1.1.133). Catalysed by dTDP-4-dehydrorhamnose reductase: Btoyo_3855.

Further reactions
- D-Glucose 1-phosphate <=> D-Glucose 6-phosphate (R08639, EC 5.4.2.2). Catalysed by phosphoglucomutase: Btoyo_2165.
- 1D-myo-Inositol 3-phosphate => myo-Inositol. 1D-myo-Inositol 3-phosphate + H2O <=> myo-Inositol + Orthophosphate (R01187, EC 3.1.3.25). Catalysed by myo-inositol-1(or 4)-monophosphatase: Btoyo_1204.
- D-Glucose => D-Glucose 6-phosphate. ATP + D-Glucose <=> ADP + D-Glucose 6-phosphate (R00299, EC 2.7.1.2). Catalysed by glucokinase: Btoyo_1506.

Name of this pathway: Streptomycin biosynthesis - Bacillus toyonensis
KEGG pathway bty00521
Class: Metabolism > Biosynthesis of other secondary metabolites

Streptomycin is an aminocyclitol-aminoglycoside antibiotic produced by Streptomyces griseus. Streptomycin consists of aminocyclitol (streptidine), 6-deoxyhexose (streptose), and N-methyl-L-glucosamine moieties, which are formed by independent biosynthetic pathways. All of the moieties are derived from D-glucose. The streptidine moiety is synthesized via myo-inositol, which is then oxidized at C-1 and transaminated to give scyllo-inosamine. After phosphorylation, the compound is transamidinated by arginine. The same procedure is repeated at the C-3 position. The streptose moiety is made from D-glucose via a dTDP-glucose pathway. The exact biosynthetic route for the N-methyl-L-glucosamine moiety is unknown, though the biosynthetic gene cluster have been proposed.

Modules complete in this genome
- dTDP-L-Rha biosynthesis, Glc-1P => dTDP-L-Rha (M00793)
